Pathway: Steroid degradation - Streptomyces niveus
KEGG pathway snw00984
Organism: Streptomyces niveus (Prokaryotes > Bacteria > Actinomycetota > Streptomyces)
Derived from the reference map by orthology, which does not show that the pathway is active here.
Class: Metabolism > Xenobiotics biodegradation and metabolism

## Reactions
Cholesterol => Cholest-4-en-3-one. Cholesterol + Oxygen <=> Cholest-4-en-3-one + Hydrogen peroxide (R01459, EC 1.1.3.6). Catalysed by cholesterol oxidase: BBN63_12515.
(2E)-3-[(3aS,4S,5R,7aS)-5-Hydroxy-7a-methyl-1-oxooctahydro-1H-inden-4-yl]prop-2-enoyl-CoA => 3-[(3aS,4S,5R,7aS)-5-Hydroxy-7a-methyl-1-oxooctahydro-1H-inden-4-yl]-3-hydroxypropanoyl-CoA. (2E)-3-[(3aS,4S,5R,7aS)-5-Hydroxy-7a-methyl-1-oxooctahydro-1H-inden-4-yl]prop-2-enoyl-CoA + H2O <=> 3-[(3aS,4S,5R,7aS)-5-Hydroxy-7a-methyl-1-oxooctahydro-1H-inden-4-yl]-3-hydroxypropanoyl-CoA (R13477, EC 4.2.1.-). Catalysed by enoyl-CoA hydratase: BBN63_28040.
3-[(3aS,4S,5R,7aS)-5-Hydroxy-7a-methyl-1-oxooctahydro-1H-inden-4-yl]-3-oxopropanoyl-CoA => Acetyl-CoA + (3aS,4S,5R,7aS)-5-Hydroxy-7a-methyl-1-oxooctahydro-1H-indene-4-carboxyl-CoA. 3-[(3aS,4S,5R,7aS)-5-Hydroxy-7a-methyl-1-oxooctahydro-1H-inden-4-yl]-3-oxopropanoyl-CoA + CoA <=> (3aS,4S,5R,7aS)-5-Hydroxy-7a-methyl-1-oxooctahydro-1H-indene-4-carboxyl-CoA + Acetyl-CoA (R13479, EC 2.3.1.16). Catalysed by acetyl-CoA acyltransferase: BBN63_06640.
9-Carboxy-6-methyl-3,7-dioxononanoyl-CoA => Acetyl-CoA + 7-Carboxy-4-methyl-5-oxoheptanoyl-CoA. 9-Carboxy-6-methyl-3,7-dioxononanoyl-CoA + CoA <=> 7-Carboxy-4-methyl-5-oxoheptanoyl-CoA + Acetyl-CoA (R13483, EC 2.3.1.16). Catalysed by acetyl-CoA acyltransferase: BBN63_06640.
3,24-Dioxocholest-4-en-26-oyl-CoA => Propanoyl-CoA + 3-Oxochol-4-en-24-oyl-CoA. 3,24-Dioxocholest-4-en-26-oyl-CoA + CoA <=> 3-Oxochol-4-en-24-oyl-CoA + Propanoyl-CoA (R13467, EC 2.3.1.16). Catalysed by acetyl-CoA acyltransferase: BBN63_06640.
3,22-Dioxochol-4-en-24-oyl-CoA => Acetyl-CoA + 3-Oxopregnene-20-carboxyl-CoA. 3,22-Dioxochol-4-en-24-oyl-CoA + CoA <=> 3-Oxopregnene-20-carboxyl-CoA + Acetyl-CoA (R13471, EC 2.3.1.16). Catalysed by acetyl-CoA acyltransferase: BBN63_06640.
